Organism: Anoxybacillus tengchongensis. Proteins placed by automatic annotation (unreviewed entries).

Sub-pathway: CTP from cytidine
Step 1 of 3: uridine/cytidine kinase (EC 2.7.1.48). Genes: udk (HNQ82_002801, A0A7W9YT66)
  uridine + ATP = UMP + ADP + H(+) [RHEA:16825]
  cytidine + ATP = CMP + ADP + H(+) [RHEA:24674]

Pathway: CTP biosynthesis via salvage pathway (pyrimidine metabolism) in Anoxybacillus tengchongensis.
